RNA biosynthesis > transcriptional regulation > B3  transcription factor superfamily > transcription factor (LAV-VAL)
Solanum lycopersicum, MapMan bin assignment (MapMan store resource 539)

Identifier: 15.5.5.4
Parent bin: RNA biosynthesis > transcriptional regulation > B3  transcription factor superfamily

Genes assigned to this bin (3):
- LOC101256546 (B3 domain-containing protein Os07g0563300)
- LOC101245071 (B3 domain-containing transcription repressor VAL1-like)
- Solyc10g075030
